ecModel_batch_improved (Yeast-Species-GEMs, ec_Komagataella_pastoris_GEM): Reactions with no subsystem (part 4 of 20)
Organism: Komagataella phaffii GS115
3663 reactions and 706 genes.

- NAD + (R)-3-hydroxy-cis-hexadec-9-enoyl-CoA => H+ + NADH + 3-oxo-cis-hexadec-9-enoyl-CoA in the peroxisome. 3-hydroxyacyl-CoA dehydrogenase (3-oxo-cis-hexadec-9-enoyl-CoA) (EC 1.1.1.n12, 4.2.1.119), encoded by PAS_chr2-1_0776.
- H2O + trans-2,cis-7-tetradecadienoyl-CoA => (R)-3-hydroxy-cis-tetradec-7-enoyl-CoA in the peroxisome. 2-enoyl-CoA hydratase (3-hydroxy-cis-tetradec-7-enoyl-CoA) (EC 1.1.1.n12, 4.2.1.119), encoded by PAS_chr2-1_0776.
- NAD + (R)-3-hydroxy-cis-tetradec-7-enoyl-CoA => H+ + NADH + 3-oxo-cis-tetradec-7-enoyl-CoA in the peroxisome. 3-hydroxyacyl-CoA dehydrogenase (3-oxo-cis-tetradec-7-enoyl-CoA) (EC 1.1.1.n12, 4.2.1.119), encoded by PAS_chr2-1_0776.
- H2O + trans-2,cis-5-dodecadienoyl-CoA => (R)-3-hydroxy-cis-dodec-5-enoyl-CoA in the peroxisome. 2-enoyl-CoA hydratase (3-hydroxy-cis-dodec-5-enoyl-CoA) (EC 1.1.1.n12, 4.2.1.119), encoded by PAS_chr2-1_0776.
- NAD + (R)-3-hydroxy-cis-dodec-5-enoyl-CoA => H+ + NADH + 3-oxo-cis-dodec-5-enoyl-CoA in the peroxisome. 3-hydroxyacyl-CoA dehydrogenase (3-oxo-cis-dodec-5-enoyl-CoA) (EC 1.1.1.n12, 4.2.1.119), encoded by PAS_chr2-1_0776.
- H2O + trans-2,cis-9-octadecadienoyl-CoA => (R)-3-hydroxy-cis-octadec-9-enoyl-CoA in the peroxisome. 2-enoyl-CoA hydratase (3-hydroxy-cis-octadec-9-enoyl-CoA) (EC 1.1.1.n12, 4.2.1.119), encoded by PAS_chr2-1_0776.
- NAD + (R)-3-hydroxy-cis-octadec-9-enoyl-CoA => H+ + NADH + 3-oxo-cis-octadec-9-enoyl-CoA in the peroxisome. 3-hydroxyacyl-CoA dehydrogenase (3-oxo-cis-octadec-9-enoyl-CoA) (EC 1.1.1.n12, 4.2.1.119), encoded by PAS_chr2-1_0776.
- H2O + trans-2,cis-7-hexadecadienoyl-CoA => (R)-3-hydroxy-cis-hexadec-7-enoyl-CoA in the peroxisome. 2-enoyl-CoA hydratase (3-hydroxy-cis-hexadec-7-enoyl-CoA) (EC 1.1.1.n12, 4.2.1.119), encoded by PAS_chr2-1_0776.
- NAD + (R)-3-hydroxy-cis-hexadec-7-enoyl-CoA => H+ + NADH + 3-oxo-cis-hexadec-7-enoyl-CoA in the peroxisome. 3-hydroxyacyl-CoA dehydrogenase (3-oxo-cis-hexadec-7-enoyl-CoA) (EC 1.1.1.n12, 4.2.1.119), encoded by PAS_chr2-1_0776.
- H2O + trans-2,cis-5-tetradecadienoyl-CoA => (R)-3-hydroxy-cis-tetradec-5-enoyl-CoA in the peroxisome. 2-enoyl-CoA hydratase (3-hydroxy-cis-tetradec-5-enoyl-CoA) (EC 1.1.1.n12, 4.2.1.119), encoded by PAS_chr2-1_0776.
- NAD + (R)-3-hydroxy-cis-tetradec-5-enoyl-CoA => H+ + NADH + 3-oxo-cis-tetradec-5-enoyl-CoA in the peroxisome. 3-hydroxyacyl-CoA dehydrogenase (3-oxo-cis-tetradec-5-enoyl-CoA) (EC 1.1.1.n12, 4.2.1.119), encoded by PAS_chr2-1_0776.
- trans-3,cis-5-dodecadienoyl-CoA => trans-2,trans-4-dodecadienoyl-CoA in the peroxisome. delta(3,5)-delta(2,4)-dienoyl-CoA isomerase (trans-3,cis-5-dodecadienoyl-CoA) (EC 5.3.3.-), encoded by PAS_chr1-4_0663.
- trans-3,cis-5-tetradecadienoyl-CoA => trans-2,trans-4-tetradecadienoyl-CoA in the peroxisome. delta(3,5)-delta(2,4)-dienoyl-CoA isomerase (trans-3,cis-5-tetradecadienoyl-CoA) (EC 5.3.3.-), encoded by PAS_chr1-4_0663.
- ATP [cytoplasm] + H2O [cytoplasm] + taurocholic acid [cytoplasm] => ADP [cytoplasm] + H+ [cytoplasm] + phosphate [cytoplasm] + taurocholic acid [vacuole]. taurcholate via ABC system, encoded by PAS_chr1-4_0562 or PAS_chr4_0188 or PAS_chr1-4_0619 or PAS_chr1-1_0220 or PAS_chr4_0186.
- 2-methylbutyl acetate [cytoplasm] => 2-methylbutyl acetate [extracellular]. 2-methylbutyl transport, no gene assigned.
- gamma-aminobutyrate [extracellular] + H+ [extracellular] => gamma-aminobutyrate [cytoplasm] + H+ [cytoplasm]. 4-aminobutyrate transport, encoded by PAS_chr2-1_0659 or PAS_chr2-1_0129.
- ethyl acetate [cytoplasm] => ethyl acetate [extracellular]. acetic ester transport, no gene assigned.
- adenine [extracellular] + H+ [extracellular] => adenine [cytoplasm] + H+ [cytoplasm]. adenine transport, encoded by PAS_chr4_0514 or PAS_chr1-3_0153.
- adenine [cytoplasm] => adenine [mitochondrion]. adenine transport, no gene assigned.
- adenine [mitochondrion] => adenine [cytoplasm]. adenine transport (reversible), no gene assigned.
- ADP [cytoplasm] + ATP [mitochondrion] => ADP [mitochondrion] + ATP [cytoplasm]. ADP/ATP transporter, encoded by PAS_chr4_0210.
- ADP [peroxisome] + ATP [cytoplasm] + H+ [peroxisome] => ADP [cytoplasm] + ATP [peroxisome] + H+ [cytoplasm]. ADP/ATP transporter, encoded by PAS_chr4_0948.
- allantoate [extracellular] => allantoate [cytoplasm]. allantoate uniport, encoded by PAS_chr1-1_0287.
- allantoin [extracellular] => allantoin [cytoplasm]. allantoin uniport, encoded by PAS_chr3_0022 or PAS_chr3_0022.
- ammonium [extracellular] => ammonium [cytoplasm]. ammonia transport, encoded by PAS_chr2-2_0391 or PAS_chr1-4_0394.
- AMP [peroxisome] + ATP [cytoplasm] + H+ [peroxisome] => AMP [cytoplasm] + ATP [peroxisome] + H+ [cytoplasm]. AMP/ATP transporter, encoded by PAS_chr4_0948.
- biotin [extracellular] + H+ [extracellular] => biotin [cytoplasm] + H+ [cytoplasm]. biotin uptake, encoded by PAS_chr1-1_0003 or PAS_chr1-4_0613.
- CoA [cytoplasm] => CoA [mitochondrion]. coenzyme A transport, encoded by PAS_chr1-3_0250.
- cytosine [extracellular] + H+ [extracellular] => cytosine [cytoplasm] + H+ [cytoplasm]. cytosine transport, encoded by PAS_chr4_0514 or PAS_chr1-3_0153.
- FADH2 [mitochondrion] => FADH2 [cytoplasm]. fadH2 transport, encoded by PAS_chr3_0429.
- glutathione [extracellular] => glutathione [cytoplasm]. glutathione transport, encoded by PAS_chr4_0005.
- ATP [cytoplasm] + glutathione [cytoplasm] + H2O [cytoplasm] => ADP [cytoplasm] + glutathione [vacuole] + H+ [cytoplasm] + phosphate [cytoplasm]. reduced glutathione via ABC system, encoded by PAS_chr1-4_0562 or PAS_chr4_0188 or PAS_chr1-4_0619 or PAS_chr1-1_0220 or PAS_chr4_0186.
- glutathione [vacuole] => glutathione [cytoplasm]. glutathione transport (reversible), encoded by PAS_chr1-4_0562 or PAS_chr4_0188 or PAS_chr1-4_0619 or PAS_chr1-1_0220 or PAS_chr4_0186.
- glutathione [cytoplasm] => glutathione [vacuole]. glutathione transport, encoded by PAS_chr1-4_0562 or PAS_chr4_0188 or PAS_chr1-4_0619 or PAS_chr1-1_0220 or PAS_chr4_0186.
- glutathione + H2O => L-cysteinylglycine + L-glutamate in the cytoplasm. (5-glutamyl)-peptide:amino-acid 5-glutamyltransferase (EC 3.4.-.-), encoded by PAS_chr1-4_0656 and PAS_chr1-4_0397. NOTES: added after new annotation (PR #142)
- 2 glutathione + dehydroascorbate => glutathione disulfide + ascorbate in the cytoplasm. glutathione:dehydroascorbate oxidoreductase (EC 2.5.1.18, 1.8.5.1), encoded by PAS_chr2-1_0315. NOTES: added after new annotation (PR #142)
- glutathione disulfide + ascorbate => 2 glutathione + dehydroascorbate in the cytoplasm. glutathione:dehydroascorbate oxidoreductase (reversible) (EC 2.5.1.18, 1.8.5.1), encoded by PAS_chr2-1_0315. NOTES: added after new annotation (PR #142)
- glutathione [cytoplasm] => glutathione [endoplasmic reticulum]. glutathione transport, no gene assigned. NOTES: added after Gapfilling (PR #185); MNXR100449
- RX + glutathione => HX + R-S-glutathione in the endoplasmic reticulum. Glutathione S-transferase 1 (EC 2.5.1.18) (GST-I), encoded by PAS_chr2-2_0116. NOTES: added after new annotation (PR #142)
- HX + R-S-glutathione => RX + glutathione in the endoplasmic reticulum. Glutathione S-transferase 1 (EC 2.5.1.18) (GST-I) (reversible), encoded by PAS_chr2-2_0116. NOTES: added after new annotation (PR #142)
- glutathione [endoplasmic reticulum] => glutathione [cytoplasm]. glutathione transport (reversible), no gene assigned. NOTES: added after Gapfilling (PR #185); MNXR100449
- glutathione + 9.4805e-08 prot_C4QVW0 => L-cysteinylglycine + 5-oxo-L-proline in the cytoplasm. Glutathione-specific gamma-glutamylcyclotransferase (Gamma-GCG) (EC 4.3.2.-) (No1), encoded by PAS_chr1-1_0029.
- ATP + 2 H2O + 5-oxo-L-proline => ADP + H+ + L-glutamate + phosphate in the cytoplasm. 5-oxo-L-proline amidohydrolase (ATP-hydrolysing) (EC 3.5.2.9), encoded by PAS_chr2-2_0423. NOTES: added after new annotation (PR #142)
- glutathione + RX => pmet_r_4200 in the cytoplasm. Glutathione S-transferase 1 (EC 2.5.1.18) (GST-I) (arm), encoded by PAS_chr3_0965 or PAS_chr2-1_0315.
- 4.6874e-06 prot_C4R641 + pmet_r_4200 => HX + R-S-glutathione in the cytoplasm. Glutathione S-transferase 1 (EC 2.5.1.18) (GST-I) (No1), encoded by PAS_chr3_0965.
- HX + R-S-glutathione => pmet_r_4200_REV in the cytoplasm. Glutathione S-transferase 1 (EC 2.5.1.18) (GST-I) (reversible) (arm), encoded by PAS_chr3_0965 or PAS_chr2-1_0315.
- 4.6874e-06 prot_C4R641 + pmet_r_4200_REV => glutathione + RX in the cytoplasm. Glutathione S-transferase 1 (EC 2.5.1.18) (GST-I) (reversible) (No1), encoded by PAS_chr3_0965.
- 4.6874e-06 prot_C4R0A6 + pmet_r_4200_REV => glutathione + RX in the cytoplasm. Glutathione S-transferase 1 (EC 2.5.1.18) (GST-I) (reversible) (No2), encoded by PAS_chr2-1_0315.
- pmet_r_4200 + 4.6874e-06 prot_C4R0A6 => HX + R-S-glutathione in the cytoplasm. Glutathione S-transferase 1 (EC 2.5.1.18) (GST-I) (No2), encoded by PAS_chr2-1_0315.
- glycogen [cytoplasm] => glycogen [vacuole]. glycogen vacuolar 'transport' via autophagy, no gene assigned.
- GDP [mitochondrion] + GTP [cytoplasm] + H+ [cytoplasm] => GDP [cytoplasm] + GTP [mitochondrion] + H+ [mitochondrion]. GTP/GDP translocase, encoded by PAS_chr3_0255.
- H+ [extracellular] + myo-inositol [extracellular] => H+ [cytoplasm] + myo-inositol [cytoplasm]. inositol transport, encoded by PAS_chr2-1_0489.
- myo-inositol [cytoplasm] => myo-inositol [endoplasmic reticulum membrane]. myo-inositol transport, cytoplasm-ER membrane, no gene assigned.
- myo-inositol [endoplasmic reticulum membrane] => myo-inositol [cytoplasm]. myo-inositol transport, cytoplasm-ER membrane (reversible), no gene assigned.
- myo-inositol + UDP-D-galactose => H+ + UDP + alpha-D-galactosyl-(1->3)-1D-myo-inositol in the cytoplasm. UDP-alpha-D-galactose:myo-inositol 3-alpha-D-galactosyltransferase;UDP-galactose:myo-inositol 1-alpha-D-galactosyltransferase (EC 2.4.1.123), encoded by PAS_chr3_0231.
- myo-inositol + oxygen + 0.0015179 prot_C4QZH8 => H+ + H2O + D-glucuronate in the cytoplasm. myo-Inositol:oxygen oxidoreductase (No1), encoded by PAS_chr2-1_0051.
- CDP-diacylglycerol (1-16:0, 2-16:1) [endoplasmic reticulum membrane] + myo-inositol [endoplasmic reticulum membrane] + 1.9841e-06 prot_C4R1G9 [cytoplasm] => H+ [endoplasmic reticulum membrane] + CMP [endoplasmic reticulum membrane] + 1-phosphatidyl-1D-myo-inositol (1-16:0, 2-16:1) [endoplasmic reticulum membrane]. PI synthase (1-16:0, 2-16:1), ER membrane (No1), encoded by PAS_chr2-1_0695.
- 1-phosphatidyl-1D-myo-inositol (1-16:0, 2-16:1) [endoplasmic reticulum membrane] => 1-phosphatidyl-1D-myo-inositol (1-16:0, 2-16:1) [Golgi membrane]. 1-phosphatidyl-1D-myo-inositol (1-16:0, 2-16:1) transport, ER membrane-Golgi membrane, no gene assigned.
- mannosylinositol phosphorylceramide A (C24) [Golgi] + 1-phosphatidyl-1D-myo-inositol (1-16:0, 2-16:1) [Golgi membrane] => inositol phosphomannosylinositol phosphoceramide A (C24) [Golgi] + diglyceride (1-16:0, 2-16:1) [Golgi membrane]. inositolphosphotransferase (PI (1-16:0, 2-16:1) MIPC-A (C24)) (EC 2.-.-.-), encoded by PAS_chr3_0735.
- inositol phosphomannosylinositol phosphoceramide A (C24) [Golgi] => 1.29853 inositol phosphomannosylinositol phosphoceramide backbone [Golgi] + 0.284483 C18:0 chain [cytoplasm] + 0.368644 C24:0 chain [cytoplasm]. inositol phosphomannosylinositol phosphoceramide A (C24) [Golgi] SLIME rxn, no gene assigned. NOTES: pseudo-reaction part of the SLIMEr formalism (PR #112); units in mg/gDWh
- inositol phosphomannosylinositol phosphoceramide backbone [Golgi] => inositol phosphomannosylinositol phosphoceramide backbone [cytoplasm]. inositol phosphomannosylinositol phosphoceramide transport, no gene assigned. NOTES: pseudo-reaction part of the SLIMEr formalism (PR #112); units in mg/gDWh
- 0.00808584 C16:0 chain + 0.0237302 C16:1 chain + 0.00226632 C18:0 chain + 0.00870664 C18:1 chain => lipid chain in the cytoplasm. lipid chain pseudoreaction, no gene assigned. NOTES: pseudo-reaction part of the SLIMEr formalism (PR #112); units in mg/gDWh
- lipid backbone + lipid chain => lipid in the cytoplasm. lipid pseudoreaction - merge, no gene assigned. NOTES: pseudo-reaction part of the SLIMEr formalism (PR #112); units in mg/gDWh
- inositol phosphomannosylinositol phosphoceramide A (C24) [Golgi] => inositol phosphomannosylinositol phosphoceramide A (C24) [endoplasmic reticulum]. M(IP)2C transport, no gene assigned.
- inositol phosphomannosylinositol phosphoceramide A (C24) [endoplasmic reticulum] => inositol phosphomannosylinositol phosphoceramide A (C24) [Golgi]. M(IP)2C transport (reversible), no gene assigned.
- diglyceride (1-16:0, 2-16:1) [Golgi membrane] => diglyceride (1-16:0, 2-16:1) [endoplasmic reticulum membrane]. diglyceride (1-16:0, 2-16:1) transport, ER membrane-Golgi membrane (reversible), no gene assigned.
- diglyceride (1-16:0, 2-16:1) [endoplasmic reticulum membrane] => diglyceride (1-16:0, 2-16:1) [Golgi membrane]. diglyceride (1-16:0, 2-16:1) transport, ER membrane-Golgi membrane, no gene assigned.
- diglyceride (1-16:0, 2-16:1) [endoplasmic reticulum membrane] => 0.568922 diglyceride backbone [endoplasmic reticulum membrane] + 0.256429 C16:0 chain [cytoplasm] + 0.254413 C16:1 chain [cytoplasm]. diglyceride (1-16:0, 2-16:1) [endoplasmic reticulum membrane] SLIME rxn, no gene assigned. NOTES: pseudo-reaction part of the SLIMEr formalism (PR #112); units in mg/gDWh
- diglyceride backbone [endoplasmic reticulum membrane] => diglyceride backbone [cytoplasm]. diglyceride transport, no gene assigned. NOTES: pseudo-reaction part of the SLIMEr formalism (PR #112); units in mg/gDWh
- diglyceride (1-16:0, 2-16:1) [endoplasmic reticulum membrane] => diglyceride (1-16:0, 2-16:1) [cytoplasm]. diglyceride (1-16:0, 2-16:1) transport, cytoplasm-ER membrane (reversible), no gene assigned.
- diglyceride (1-16:0, 2-16:1) [cytoplasm] => diglyceride (1-16:0, 2-16:1) [endoplasmic reticulum membrane]. diglyceride (1-16:0, 2-16:1) transport, cytoplasm-ER membrane, no gene assigned.
- diglyceride (1-16:0, 2-16:1) [cytoplasm] => diglyceride (1-16:0, 2-16:1) [lipid particle]. diglyceride (1-16:0, 2-16:1) transport, cytoplasm-lipid particle, no gene assigned.
- diglyceride (1-16:0, 2-16:1) [lipid particle] => diglyceride (1-16:0, 2-16:1) [cytoplasm]. diglyceride (1-16:0, 2-16:1) transport, cytoplasm-lipid particle (reversible), no gene assigned.
- diglyceride (1-16:0, 2-16:1) [cytoplasm] => diglyceride (1-16:0, 2-16:1) [nucleus]. diglyceride (1-16:0, 2-16:1) transport, nucleus-cytoplasm (reversible), no gene assigned.
- diglyceride (1-16:0, 2-16:1) [nucleus] => diglyceride (1-16:0, 2-16:1) [cytoplasm]. diglyceride (1-16:0, 2-16:1) transport, nucleus-cytoplasm, no gene assigned.
- diglyceride (1-16:0, 2-16:1) [cytoplasm] => diglyceride (1-16:0, 2-16:1) [mitochondrial membrane]. diglyceride (1-16:0, 2-16:1) transport, mitochondrial membrane-cytoplasm (reversible), no gene assigned.
- diglyceride (1-16:0, 2-16:1) [mitochondrial membrane] => diglyceride (1-16:0, 2-16:1) [cytoplasm]. diglyceride (1-16:0, 2-16:1) transport, mitochondrial membrane-cytoplasm, no gene assigned.
- mannosylinositol phosphorylceramide A (C26) [Golgi] + 1-phosphatidyl-1D-myo-inositol (1-16:0, 2-16:1) [Golgi membrane] => inositol phosphomannosylinositol phosphoceramide A (C26) [Golgi] + diglyceride (1-16:0, 2-16:1) [Golgi membrane]. inositolphosphotransferase (PI (1-16:0, 2-16:1) MIPC-A (C26)) (EC 2.-.-.-), encoded by PAS_chr3_0735.
- inositol phosphomannosylinositol phosphoceramide A (C26) [Golgi] => 1.32658 inositol phosphomannosylinositol phosphoceramide backbone [Golgi] + 0.284483 C18:0 chain [cytoplasm] + 0.396698 C26:0 chain [cytoplasm]. inositol phosphomannosylinositol phosphoceramide A (C26) [Golgi] SLIME rxn, no gene assigned. NOTES: pseudo-reaction part of the SLIMEr formalism (PR #112); units in mg/gDWh
- inositol phosphomannosylinositol phosphoceramide A (C26) [Golgi] => inositol phosphomannosylinositol phosphoceramide A (C26) [endoplasmic reticulum]. M(IP)2C transport, no gene assigned.
- inositol phosphomannosylinositol phosphoceramide A (C26) [endoplasmic reticulum] => inositol phosphomannosylinositol phosphoceramide A (C26) [Golgi]. M(IP)2C transport (reversible), no gene assigned.
- mannosylinositol phosphorylceramide B' (C24) [Golgi] + 1-phosphatidyl-1D-myo-inositol (1-16:0, 2-16:1) [Golgi membrane] => inositol phosphomannosylinositol phosphoceramide B' (C24) [Golgi] + diglyceride (1-16:0, 2-16:1) [Golgi membrane]. inositolphosphotransferase (PI (1-16:0, 2-16:1) MIPC-B' (C24)) (EC 2.-.-.-), encoded by PAS_chr3_0735.
- inositol phosphomannosylinositol phosphoceramide B' (C24) [Golgi] => 1.31453 inositol phosphomannosylinositol phosphoceramide backbone [Golgi] + 0.284483 C18:0 chain [cytoplasm] + 0.368644 C24:0 chain [cytoplasm]. inositol phosphomannosylinositol phosphoceramide B' (C24) [Golgi] SLIME rxn, no gene assigned. NOTES: pseudo-reaction part of the SLIMEr formalism (PR #112); units in mg/gDWh
- inositol phosphomannosylinositol phosphoceramide B' (C24) [Golgi] => inositol phosphomannosylinositol phosphoceramide B' (C24) [endoplasmic reticulum]. M(IP)2C transport, no gene assigned.
- inositol phosphomannosylinositol phosphoceramide B' (C24) [endoplasmic reticulum] => inositol phosphomannosylinositol phosphoceramide B' (C24) [Golgi]. M(IP)2C transport (reversible), no gene assigned.
- mannosylinositol phosphorylceramide B' (C26) [Golgi] + 1-phosphatidyl-1D-myo-inositol (1-16:0, 2-16:1) [Golgi membrane] => inositol phosphomannosylinositol phosphoceramide B' (C26) [Golgi] + diglyceride (1-16:0, 2-16:1) [Golgi membrane]. inositolphosphotransferase (PI (1-16:0, 2-16:1) MIPC-B' (C26)) (EC 2.-.-.-), encoded by PAS_chr3_0735.
- inositol phosphomannosylinositol phosphoceramide B' (C26) [Golgi] => 1.34258 inositol phosphomannosylinositol phosphoceramide backbone [Golgi] + 0.284483 C18:0 chain [cytoplasm] + 0.396698 C26:0 chain [cytoplasm]. inositol phosphomannosylinositol phosphoceramide B' (C26) [Golgi] SLIME rxn, no gene assigned. NOTES: pseudo-reaction part of the SLIMEr formalism (PR #112); units in mg/gDWh
- inositol phosphomannosylinositol phosphoceramide B' (C26) [Golgi] => inositol phosphomannosylinositol phosphoceramide B' (C26) [endoplasmic reticulum]. M(IP)2C transport, no gene assigned.
- inositol phosphomannosylinositol phosphoceramide B' (C26) [endoplasmic reticulum] => inositol phosphomannosylinositol phosphoceramide B' (C26) [Golgi]. M(IP)2C transport (reversible), no gene assigned.
- mannosylinositol phosphorylceramide B (C24) [Golgi] + 1-phosphatidyl-1D-myo-inositol (1-16:0, 2-16:1) [Golgi membrane] => inositol phosphomannosylinositol phosphoceramide B (C24) [Golgi] + diglyceride (1-16:0, 2-16:1) [Golgi membrane]. inositolphosphotransferase (PI (1-16:0, 2-16:1) MIPC-B (C24)) (EC 2.-.-.-), encoded by PAS_chr3_0735.
- inositol phosphomannosylinositol phosphoceramide B (C24) [Golgi] => 1.31453 inositol phosphomannosylinositol phosphoceramide backbone [Golgi] + 0.284483 C18:0 chain [cytoplasm] + 0.368644 C24:0 chain [cytoplasm]. inositol phosphomannosylinositol phosphoceramide B (C24) [Golgi] SLIME rxn, no gene assigned. NOTES: pseudo-reaction part of the SLIMEr formalism (PR #112); units in mg/gDWh
- inositol phosphomannosylinositol phosphoceramide B (C24) [Golgi] => inositol phosphomannosylinositol phosphoceramide B (C24) [endoplasmic reticulum]. M(IP)2C transport, no gene assigned.
- inositol phosphomannosylinositol phosphoceramide B (C24) [endoplasmic reticulum] => inositol phosphomannosylinositol phosphoceramide B (C24) [Golgi]. M(IP)2C transport (reversible), no gene assigned.
- mannosylinositol phosphorylceramide B (C26) [Golgi] + 1-phosphatidyl-1D-myo-inositol (1-16:0, 2-16:1) [Golgi membrane] => inositol phosphomannosylinositol phosphoceramide B (C26) [Golgi] + diglyceride (1-16:0, 2-16:1) [Golgi membrane]. inositolphosphotransferase (PI (1-16:0, 2-16:1) MIPC-B (C26)) (EC 2.-.-.-), encoded by PAS_chr3_0735.
- inositol phosphomannosylinositol phosphoceramide B (C26) [Golgi] => 1.34258 inositol phosphomannosylinositol phosphoceramide backbone [Golgi] + 0.284483 C18:0 chain [cytoplasm] + 0.396698 C26:0 chain [cytoplasm]. inositol phosphomannosylinositol phosphoceramide B (C26) [Golgi] SLIME rxn, no gene assigned. NOTES: pseudo-reaction part of the SLIMEr formalism (PR #112); units in mg/gDWh
- inositol phosphomannosylinositol phosphoceramide B (C26) [Golgi] => inositol phosphomannosylinositol phosphoceramide B (C26) [endoplasmic reticulum]. M(IP)2C transport, no gene assigned.
- inositol phosphomannosylinositol phosphoceramide B (C26) [endoplasmic reticulum] => inositol phosphomannosylinositol phosphoceramide B (C26) [Golgi]. M(IP)2C transport (reversible), no gene assigned.
- mannosylinositol phosphorylceramide C (C24) [Golgi] + 1-phosphatidyl-1D-myo-inositol (1-16:0, 2-16:1) [Golgi membrane] => inositol phosphomannosylinositol phosphoceramide C (C24) [Golgi] + diglyceride (1-16:0, 2-16:1) [Golgi membrane]. inositolphosphotransferase (PI (1-16:0, 2-16:1) MIPC-C (C24)) (EC 2.-.-.-), encoded by PAS_chr3_0735.
- inositol phosphomannosylinositol phosphoceramide C (C24) [Golgi] => 1.33053 inositol phosphomannosylinositol phosphoceramide backbone [Golgi] + 0.284483 C18:0 chain [cytoplasm] + 0.368644 C24:0 chain [cytoplasm]. inositol phosphomannosylinositol phosphoceramide C (C24) [Golgi] SLIME rxn, no gene assigned. NOTES: pseudo-reaction part of the SLIMEr formalism (PR #112); units in mg/gDWh
- inositol phosphomannosylinositol phosphoceramide C (C24) [Golgi] => inositol phosphomannosylinositol phosphoceramide C (C24) [endoplasmic reticulum]. M(IP)2C transport, no gene assigned.
- inositol phosphomannosylinositol phosphoceramide C (C24) [endoplasmic reticulum] => inositol phosphomannosylinositol phosphoceramide C (C24) [Golgi]. M(IP)2C transport (reversible), no gene assigned.
- mannosylinositol phosphorylceramide C (C26) [Golgi] + 1-phosphatidyl-1D-myo-inositol (1-16:0, 2-16:1) [Golgi membrane] => inositol phosphomannosylinositol phosphoceramide C (C26) [Golgi] + diglyceride (1-16:0, 2-16:1) [Golgi membrane]. inositolphosphotransferase (PI (1-16:0, 2-16:1) MIPC-C (C26)) (EC 2.-.-.-), encoded by PAS_chr3_0735.
- inositol phosphomannosylinositol phosphoceramide C (C26) [Golgi] => 1.35858 inositol phosphomannosylinositol phosphoceramide backbone [Golgi] + 0.284483 C18:0 chain [cytoplasm] + 0.396698 C26:0 chain [cytoplasm]. inositol phosphomannosylinositol phosphoceramide C (C26) [Golgi] SLIME rxn, no gene assigned. NOTES: pseudo-reaction part of the SLIMEr formalism (PR #112); units in mg/gDWh
- inositol phosphomannosylinositol phosphoceramide C (C26) [Golgi] => inositol phosphomannosylinositol phosphoceramide C (C26) [endoplasmic reticulum]. M(IP)2C transport, no gene assigned.
- inositol phosphomannosylinositol phosphoceramide C (C26) [endoplasmic reticulum] => inositol phosphomannosylinositol phosphoceramide C (C26) [Golgi]. M(IP)2C transport (reversible), no gene assigned.
- mannosylinositol phosphorylceramide D (C24) [Golgi] + 1-phosphatidyl-1D-myo-inositol (1-16:0, 2-16:1) [Golgi membrane] => inositol phosphomannosylinositol phosphoceramide D (C24) [Golgi] + diglyceride (1-16:0, 2-16:1) [Golgi membrane]. inositolphosphotransferase (PI (1-16:0, 2-16:1) MIPC-D (C24)) (EC 2.-.-.-), encoded by PAS_chr3_0735.
- inositol phosphomannosylinositol phosphoceramide D (C24) [Golgi] => 1.34653 inositol phosphomannosylinositol phosphoceramide backbone [Golgi] + 0.284483 C18:0 chain [cytoplasm] + 0.368644 C24:0 chain [cytoplasm]. inositol phosphomannosylinositol phosphoceramide D (C24) [Golgi] SLIME rxn, no gene assigned. NOTES: pseudo-reaction part of the SLIMEr formalism (PR #112); units in mg/gDWh
- inositol phosphomannosylinositol phosphoceramide D (C24) [Golgi] => inositol phosphomannosylinositol phosphoceramide D (C24) [endoplasmic reticulum]. M(IP)2C transport, no gene assigned.
- inositol phosphomannosylinositol phosphoceramide D (C24) [endoplasmic reticulum] => inositol phosphomannosylinositol phosphoceramide D (C24) [Golgi]. M(IP)2C transport (reversible), no gene assigned.
- mannosylinositol phosphorylceramide D (C26) [Golgi] + 1-phosphatidyl-1D-myo-inositol (1-16:0, 2-16:1) [Golgi membrane] => inositol phosphomannosylinositol phosphoceramide D (C26) [Golgi] + diglyceride (1-16:0, 2-16:1) [Golgi membrane]. inositolphosphotransferase (PI (1-16:0, 2-16:1) MIPC-D (C26)) (EC 2.-.-.-), encoded by PAS_chr3_0735.
- inositol phosphomannosylinositol phosphoceramide D (C26) [Golgi] => 1.37458 inositol phosphomannosylinositol phosphoceramide backbone [Golgi] + 0.284483 C18:0 chain [cytoplasm] + 0.396698 C26:0 chain [cytoplasm]. inositol phosphomannosylinositol phosphoceramide D (C26) [Golgi] SLIME rxn, no gene assigned. NOTES: pseudo-reaction part of the SLIMEr formalism (PR #112); units in mg/gDWh
- inositol phosphomannosylinositol phosphoceramide D (C26) [Golgi] => inositol phosphomannosylinositol phosphoceramide D (C26) [endoplasmic reticulum]. M(IP)2C transport, no gene assigned.
- inositol phosphomannosylinositol phosphoceramide D (C26) [endoplasmic reticulum] => inositol phosphomannosylinositol phosphoceramide D (C26) [Golgi]. M(IP)2C transport (reversible), no gene assigned.
- ceramide-1 (C24) [Golgi] + 1-phosphatidyl-1D-myo-inositol (1-16:0, 2-16:1) [Golgi membrane] => inositol-P-ceramide A (C24) [Golgi] + diglyceride (1-16:0, 2-16:1) [Golgi membrane]. IPC synthase (PI (1-16:0, 2-16:1) ceramide-1 (C24)) (EC 2.-.-.-), encoded by PAS_chr3_0113 and PAS_chr2-2_0330.
- inositol-P-ceramide A (C24) [Golgi] => 0.894264 inositol-P-ceramide backbone [Golgi] + 0.284483 C18:0 chain [cytoplasm] + 0.368644 C24:0 chain [cytoplasm]. inositol-P-ceramide A (C24) [Golgi] SLIME rxn, no gene assigned. NOTES: pseudo-reaction part of the SLIMEr formalism (PR #112); units in mg/gDWh
- inositol-P-ceramide backbone [Golgi] => inositol-P-ceramide backbone [cytoplasm]. inositol-P-ceramide transport, no gene assigned. NOTES: pseudo-reaction part of the SLIMEr formalism (PR #112); units in mg/gDWh
- inositol-P-ceramide A (C24) [Golgi] => inositol-P-ceramide A (C24) [endoplasmic reticulum]. IPC transport, no gene assigned.
- inositol-P-ceramide A (C24) [endoplasmic reticulum] => inositol-P-ceramide A (C24) [Golgi]. IPC transport (reversible), no gene assigned.
- ceramide-1 (C26) [Golgi] + 1-phosphatidyl-1D-myo-inositol (1-16:0, 2-16:1) [Golgi membrane] => inositol-P-ceramide A (C26) [Golgi] + diglyceride (1-16:0, 2-16:1) [Golgi membrane]. IPC synthase (PI (1-16:0, 2-16:1) ceramide-1 (C26)) (EC 2.-.-.-), encoded by PAS_chr3_0113 and PAS_chr2-2_0330.
- inositol-P-ceramide A (C26) [Golgi] => 0.922318 inositol-P-ceramide backbone [Golgi] + 0.284483 C18:0 chain [cytoplasm] + 0.396698 C26:0 chain [cytoplasm]. inositol-P-ceramide A (C26) [Golgi] SLIME rxn, no gene assigned. NOTES: pseudo-reaction part of the SLIMEr formalism (PR #112); units in mg/gDWh
- inositol-P-ceramide A (C26) [Golgi] => inositol-P-ceramide A (C26) [endoplasmic reticulum]. IPC transport, no gene assigned.
- inositol-P-ceramide A (C26) [endoplasmic reticulum] => inositol-P-ceramide A (C26) [Golgi]. IPC transport (reversible), no gene assigned.
- ceramide-2' (C24) [Golgi] + 1-phosphatidyl-1D-myo-inositol (1-16:0, 2-16:1) [Golgi membrane] => inositol-P-ceramide B' (C24) [Golgi] + diglyceride (1-16:0, 2-16:1) [Golgi membrane]. IPC synthase (PI (1-16:0, 2-16:1) ceramide-2' (C24)) (EC 2.-.-.-), encoded by PAS_chr3_0113 and PAS_chr2-2_0330.
- inositol-P-ceramide B' (C24) [Golgi] => 0.910264 inositol-P-ceramide backbone [Golgi] + 0.284483 C18:0 chain [cytoplasm] + 0.368644 C24:0 chain [cytoplasm]. inositol-P-ceramide B' (C24) [Golgi] SLIME rxn, no gene assigned. NOTES: pseudo-reaction part of the SLIMEr formalism (PR #112); units in mg/gDWh
- inositol-P-ceramide B' (C24) [Golgi] => inositol-P-ceramide B' (C24) [endoplasmic reticulum]. IPC transport, no gene assigned.
- inositol-P-ceramide B' (C24) [endoplasmic reticulum] => inositol-P-ceramide B' (C24) [Golgi]. IPC transport (reversible), no gene assigned.
- ceramide-2' (C26) [Golgi] + 1-phosphatidyl-1D-myo-inositol (1-16:0, 2-16:1) [Golgi membrane] => inositol-P-ceramide B' (C26) [Golgi] + diglyceride (1-16:0, 2-16:1) [Golgi membrane]. IPC synthase (PI (1-16:0, 2-16:1) ceramide-2' (C26)) (EC 2.-.-.-), encoded by PAS_chr3_0113 and PAS_chr2-2_0330.
- inositol-P-ceramide B' (C26) [Golgi] => 0.938317 inositol-P-ceramide backbone [Golgi] + 0.284483 C18:0 chain [cytoplasm] + 0.396698 C26:0 chain [cytoplasm]. inositol-P-ceramide B' (C26) [Golgi] SLIME rxn, no gene assigned. NOTES: pseudo-reaction part of the SLIMEr formalism (PR #112); units in mg/gDWh
- inositol-P-ceramide B' (C26) [Golgi] => inositol-P-ceramide B' (C26) [endoplasmic reticulum]. IPC transport, no gene assigned.
- inositol-P-ceramide B' (C26) [endoplasmic reticulum] => inositol-P-ceramide B' (C26) [Golgi]. IPC transport (reversible), no gene assigned.
- ceramide-2 (C24) [Golgi] + 1-phosphatidyl-1D-myo-inositol (1-16:0, 2-16:1) [Golgi membrane] => inositol-P-ceramide B (C24) [Golgi] + diglyceride (1-16:0, 2-16:1) [Golgi membrane]. IPC synthase (PI (1-16:0, 2-16:1) ceramide-2 (C24)) (EC 2.-.-.-), encoded by PAS_chr3_0113 and PAS_chr2-2_0330.
- inositol-P-ceramide B (C24) [Golgi] => 0.910264 inositol-P-ceramide backbone [Golgi] + 0.284483 C18:0 chain [cytoplasm] + 0.368644 C24:0 chain [cytoplasm]. inositol-P-ceramide B (C24) [Golgi] SLIME rxn, no gene assigned. NOTES: pseudo-reaction part of the SLIMEr formalism (PR #112); units in mg/gDWh
- inositol-P-ceramide B (C24) [Golgi] => inositol-P-ceramide B (C24) [endoplasmic reticulum]. IPC transport, no gene assigned.
- inositol-P-ceramide B (C24) [endoplasmic reticulum] => inositol-P-ceramide B (C24) [Golgi]. IPC transport (reversible), no gene assigned.
- ceramide-2 (C26) [Golgi] + 1-phosphatidyl-1D-myo-inositol (1-16:0, 2-16:1) [Golgi membrane] => inositol-P-ceramide B (C26) [Golgi] + diglyceride (1-16:0, 2-16:1) [Golgi membrane]. IPC synthase (PI (1-16:0, 2-16:1) ceramide-2 (C26)) (EC 2.-.-.-), encoded by PAS_chr3_0113 and PAS_chr2-2_0330.
- inositol-P-ceramide B (C26) [Golgi] => 0.938317 inositol-P-ceramide backbone [Golgi] + 0.284483 C18:0 chain [cytoplasm] + 0.396698 C26:0 chain [cytoplasm]. inositol-P-ceramide B (C26) [Golgi] SLIME rxn, no gene assigned. NOTES: pseudo-reaction part of the SLIMEr formalism (PR #112); units in mg/gDWh
- inositol-P-ceramide B (C26) [Golgi] => inositol-P-ceramide B (C26) [endoplasmic reticulum]. IPC transport, no gene assigned.
- inositol-P-ceramide B (C26) [endoplasmic reticulum] => inositol-P-ceramide B (C26) [Golgi]. IPC transport (reversible), no gene assigned.
- ceramide-3 (C24) [Golgi] + 1-phosphatidyl-1D-myo-inositol (1-16:0, 2-16:1) [Golgi membrane] => inositol-P-ceramide C (C24) [Golgi] + diglyceride (1-16:0, 2-16:1) [Golgi membrane]. IPC synthase (PI (1-16:0, 2-16:1) ceramide-3 (C24)) (EC 2.-.-.-), encoded by PAS_chr3_0113 and PAS_chr2-2_0330.
- inositol-P-ceramide C (C24) [Golgi] => 0.926263 inositol-P-ceramide backbone [Golgi] + 0.284483 C18:0 chain [cytoplasm] + 0.368644 C24:0 chain [cytoplasm]. inositol-P-ceramide C (C24) [Golgi] SLIME rxn, no gene assigned. NOTES: pseudo-reaction part of the SLIMEr formalism (PR #112); units in mg/gDWh
- inositol-P-ceramide C (C24) [Golgi] => inositol-P-ceramide C (C24) [endoplasmic reticulum]. IPC transport, no gene assigned.
- inositol-P-ceramide C (C24) [endoplasmic reticulum] => inositol-P-ceramide C (C24) [Golgi]. IPC transport (reversible), no gene assigned.
- ceramide-3 (C26) [Golgi] + 1-phosphatidyl-1D-myo-inositol (1-16:0, 2-16:1) [Golgi membrane] => inositol-P-ceramide C (C26) [Golgi] + diglyceride (1-16:0, 2-16:1) [Golgi membrane]. IPC synthase (PI (1-16:0, 2-16:1) ceramide-3 (C26)) (EC 2.-.-.-), encoded by PAS_chr3_0113 and PAS_chr2-2_0330.
- inositol-P-ceramide C (C26) [Golgi] => 0.954317 inositol-P-ceramide backbone [Golgi] + 0.284483 C18:0 chain [cytoplasm] + 0.396698 C26:0 chain [cytoplasm]. inositol-P-ceramide C (C26) [Golgi] SLIME rxn, no gene assigned. NOTES: pseudo-reaction part of the SLIMEr formalism (PR #112); units in mg/gDWh
- inositol-P-ceramide C (C26) [Golgi] => inositol-P-ceramide C (C26) [endoplasmic reticulum]. IPC transport, no gene assigned.
- inositol-P-ceramide C (C26) [endoplasmic reticulum] => inositol-P-ceramide C (C26) [Golgi]. IPC transport (reversible), no gene assigned.
- ceramide-4 (C24) [Golgi] + 1-phosphatidyl-1D-myo-inositol (1-16:0, 2-16:1) [Golgi membrane] => inositol-P-ceramide D (C24) [Golgi] + diglyceride (1-16:0, 2-16:1) [Golgi membrane]. IPC synthase (PI (1-16:0, 2-16:1) ceramide-4 (C24)) (EC 2.-.-.-), encoded by PAS_chr3_0113 and PAS_chr2-2_0330.
- inositol-P-ceramide D (C24) [Golgi] => 0.942262 inositol-P-ceramide backbone [Golgi] + 0.284483 C18:0 chain [cytoplasm] + 0.368644 C24:0 chain [cytoplasm]. inositol-P-ceramide D (C24) [Golgi] SLIME rxn, no gene assigned. NOTES: pseudo-reaction part of the SLIMEr formalism (PR #112); units in mg/gDWh
- inositol-P-ceramide D (C24) [Golgi] => inositol-P-ceramide D (C24) [endoplasmic reticulum]. IPC transport, no gene assigned.
- inositol-P-ceramide D (C24) [endoplasmic reticulum] => inositol-P-ceramide D (C24) [Golgi]. IPC transport (reversible), no gene assigned.
- ceramide-4 (C26) [Golgi] + 1-phosphatidyl-1D-myo-inositol (1-16:0, 2-16:1) [Golgi membrane] => inositol-P-ceramide D (C26) [Golgi] + diglyceride (1-16:0, 2-16:1) [Golgi membrane]. IPC synthase (PI (1-16:0, 2-16:1) ceramide-4 (C26)) (EC 2.-.-.-), encoded by PAS_chr3_0113 and PAS_chr2-2_0330.
- inositol-P-ceramide D (C26) [Golgi] => 0.970316 inositol-P-ceramide backbone [Golgi] + 0.284483 C18:0 chain [cytoplasm] + 0.396698 C26:0 chain [cytoplasm]. inositol-P-ceramide D (C26) [Golgi] SLIME rxn, no gene assigned. NOTES: pseudo-reaction part of the SLIMEr formalism (PR #112); units in mg/gDWh
- inositol-P-ceramide D (C26) [Golgi] => inositol-P-ceramide D (C26) [endoplasmic reticulum]. IPC transport, no gene assigned.
- inositol-P-ceramide D (C26) [endoplasmic reticulum] => inositol-P-ceramide D (C26) [Golgi]. IPC transport (reversible), no gene assigned.
- 1-phosphatidyl-1D-myo-inositol (1-16:0, 2-16:1) [Golgi membrane] => 1-phosphatidyl-1D-myo-inositol (1-16:0, 2-16:1) [endoplasmic reticulum membrane]. 1-phosphatidyl-1D-myo-inositol (1-16:0, 2-16:1) transport, ER membrane-Golgi membrane (reversible), no gene assigned.
- 1-phosphatidyl-1D-myo-inositol (1-16:0, 2-16:1) [endoplasmic reticulum membrane] => 1-phosphatidyl-1D-myo-inositol (1-16:0, 2-16:1) [vacuolar membrane]. 1-phosphatidyl-1D-myo-inositol (1-16:0, 2-16:1) transport, ER membrane-vacuolar membrane, no gene assigned.
- 1-phosphatidyl-1D-myo-inositol (1-16:0, 2-16:1) [vacuolar membrane] => 1-phosphatidyl-1D-myo-inositol (1-16:0, 2-16:1) [endoplasmic reticulum membrane]. 1-phosphatidyl-1D-myo-inositol (1-16:0, 2-16:1) transport, ER membrane-vacuolar membrane (reversible), no gene assigned.
- 1-phosphatidyl-1D-myo-inositol (1-16:0, 2-16:1) [endoplasmic reticulum membrane] => 1-phosphatidyl-1D-myo-inositol (1-16:0, 2-16:1) [cell envelope]. 1-phosphatidyl-1D-myo-inositol (1-16:0, 2-16:1) transport, ER membrane-cell envelope, no gene assigned.
- 1-phosphatidyl-1D-myo-inositol (1-16:0, 2-16:1) [cell envelope] => 1-phosphatidyl-1D-myo-inositol (1-16:0, 2-16:1) [endoplasmic reticulum membrane]. 1-phosphatidyl-1D-myo-inositol (1-16:0, 2-16:1) transport, ER membrane-cell envelope (reversible), no gene assigned.
- 1-phosphatidyl-1D-myo-inositol (1-16:0, 2-16:1) [endoplasmic reticulum membrane] => 1-phosphatidyl-1D-myo-inositol (1-16:0, 2-16:1) [nucleus]. 1-phosphatidyl-1D-myo-inositol (1-16:0, 2-16:1) transport, ER membrane-nucleus, no gene assigned.
- 1-phosphatidyl-1D-myo-inositol (1-16:0, 2-16:1) [nucleus] => 1-phosphatidyl-1D-myo-inositol (1-16:0, 2-16:1) [endoplasmic reticulum membrane]. 1-phosphatidyl-1D-myo-inositol (1-16:0, 2-16:1) transport, ER membrane-nucleus (reversible), no gene assigned.
- 1-phosphatidyl-1D-myo-inositol (1-16:0, 2-16:1) [endoplasmic reticulum membrane] => 1-phosphatidyl-1D-myo-inositol (1-16:0, 2-16:1) [cytoplasm]. 1-phosphatidyl-1D-myo-inositol (1-16:0, 2-16:1) transport, cytoplasm-ER membrane (reversible), no gene assigned.
- 1-phosphatidyl-1D-myo-inositol (1-16:0, 2-16:1) => 0.809028 1-phosphatidyl-1D-myo-inositol backbone + 0.256429 C16:0 chain + 0.254413 C16:1 chain in the cytoplasm. 1-phosphatidyl-1D-myo-inositol (1-16:0, 2-16:1) [cytoplasm] SLIME rxn, no gene assigned. NOTES: pseudo-reaction part of the SLIMEr formalism (PR #112); units in mg/gDWh
- 0.0069103 1-phosphatidyl-1D-myo-inositol backbone + 0.0265829 ergosterol + 0.0068058 ergosterol ester backbone + 0.0014801 fatty acid backbone + 0.0059508 phosphatidyl-L-serine backbone + 0.025783 phosphatidylcholine backbone + 0.0069293 phosphatidylethanolamine backbone + 0.0068571 triglyceride backbone => lipid backbone in the cytoplasm. lipid backbone pseudoreaction, no gene assigned. NOTES: pseudo-reaction part of the SLIMEr formalism (PR #112); units in mg/gDWh